Adenosylcobalamin biosynthesis in Komagataeibacter diospyri

Class: Cofactor biosynthesis. Proteins placed by automatic annotation (unreviewed entries).

Sub-pathway: cob(II)yrinate a,c-diamide from sirohydrochlorin (anaerobic route)
Step 6 of 10: cobalt-precorrin-5B (C(1))-methyltransferase (EC 2.1.1.195). Genes: cbiD (MSKU9_2455, A0A4P5NVM4)
  Co-precorrin-5B + S-adenosyl-L-methionine = Co-precorrin-6A + S-adenosyl-L-homocysteine [RHEA:26285]
Step 10 of 10: cobyrinate a,c-diamide synthase (glutamine-hydrolyzing) (EC 6.3.5.11). Genes: cbiA (MSKU9_2454, A0A4P5NS18)
  cob(II)yrinate + 2 L-glutamine + 2 ATP + 2 H2O = cob(II)yrinate a,c diamide + 2 L-glutamate + 2 ADP + 2 phosphate + 2 H(+) [RHEA:26289]

Sub-pathway: adenosylcobalamin from cob(II)yrinate a,c-diamide
Step 2 of 7: corrinoid adenosyltransferase (EC 2.5.1.17). Genes: pduO (MSKU9_1366, A0A4P5P3B4), btuR (MSKU9_1558, A0A4V0WNG8)
  2 cob(II)yrinate a,c diamide + reduced [electron-transfer flavoprotein] + 2 ATP = 2 adenosylcob(III)yrinate a,c-diamide + 2 triphosphate + oxidized [electron-transfer flavoprotein] + 3 H(+) [RHEA:11528]
  2 cob(II)alamin + reduced [electron-transfer flavoprotein] + 2 ATP = 2 adenosylcob(III)alamin + 2 triphosphate + oxidized [electron-transfer flavoprotein] + 3 H(+) [RHEA:28671]
Step 5 of 7: adenosylcobinamide-phosphate guanylyltransferase (EC 2.7.7.62); adenosylcobinamide kinase (EC 2.7.1.156). Genes: cobP (MSKU9_1559, A0A4P5NP70)
  adenosylcob(III)inamide phosphate + GTP + H(+) = adenosylcob(III)inamide-GDP + diphosphate [RHEA:22712]
  adenosylcob(III)inamide + GTP = adenosylcob(III)inamide phosphate + GDP + H(+) [RHEA:15765]
  adenosylcob(III)inamide + ATP = adenosylcob(III)inamide phosphate + ADP + H(+) [RHEA:15769]
Step 7 of 7: adenosylcobinamide-GDP ribazoletransferase (EC 2.7.8.26). Genes: cobS (MSKU9_1561, A0A4P5NP58)
  alpha-ribazole + adenosylcob(III)inamide-GDP = adenosylcob(III)alamin + GMP + H(+) [RHEA:16049]
  alpha-ribazole 5'-phosphate + adenosylcob(III)inamide-GDP = adenosylcob(III)alamin 5'-phosphate + GMP + H(+) [RHEA:23560]

Not placed at a step:
Other members. Genes: cobK (MSKU9_2459, A0A4P5NRI8), cobI (MSKU9_2461, A0A4P5NRJ7), cobJ (MSKU9_2460, A0A4P5NS03), cobQ (MSKU9_1685, A0A4P5NTN8), cobD (MSKU9_1556, A0A4P5NV09), cobL (MSKU9_2458, A0A4P5NVD4), cobH (MSKU9_2462, A0A4P5NWI9), cobM (MSKU9_2456, A0A4P5NXE1), cobQ (MSKU9_1557, A0A4P5NZW4)
